# Bacterial invasion of epithelial cells - Onychostruthus taczanowskii (white-rumped snowfinch)
KEGG pathway otc05100
Organism: Onychostruthus taczanowskii (white-rumped snowfinch) (Eukaryotes > Animals > Birds > Passeriformes)
Projected from a reference pathway through KEGG orthologs, so not all of it need apply to this organism.
Class: Human Diseases > Infectious disease: bacterial

Many pathogenic bacteria can invade phagocytic and non-phagocytic cells and colonize them intracellularly, then become disseminated to other cells. Invasive bacteria induce their own uptake by non-phagocytic host cells (e.g. epithelial cells) using two mechanisms referred to as zipper model and trigger model. Listeria, Staphylococcus, Streptococcus, and Yersinia are examples of bacteria that enter using the zipper model. These bacteria express proteins on their surfaces that interact with cellular receptors, initiating signalling cascades that result in close apposition of the cellular membrane around the entering bacteria. Shigella and Salmonella are the examples of bacteria entering cells using the trigger model. These bacteria use type III secretion systems to inject protein effectors that interact with the actin cytoskeleton.

Interactions and regulation (reference wiring, genes placed by orthology):
* Key: -> activation, -| inhibition, => induced expression, =| repressed expression, --- binding, -+- dissociation, ..> indirect effect, -/- lost interaction, ... state change.
* 121333869 [CDH1] -> CTNNB1
* CTNNB1 is linked to CTNNA2/CTNNA1/CTNNA3 and ARHGAP10 (relation type not given)
* ARHGAP10 -> ACTB/ACTG1/121343627 [ACTB_G1]
* CBL ubiquitinates MET
* MET phosphorylates GAB1
* GAB1 -> PIK3R1 group (PIK3R1, PIK3R2, PIK3CA, PIK3CB, PIK3CD, 121344995 [PIK3R1_2_3]); CRKL/CRK
* PIK3R1 group -> CDC42
* CDC42 -> WASL
* WASL -> ACTR2 group (ACTR2, ACTR3, ACTR3B, ARPC5L, ARPC5, ARPC4, ARPC3, ARPC1A, ARPC1B, ARPC2)
* ACTR2 group -> ACTB/ACTG1/121343627 [ACTB_G1]
* CRKL/CRK -> DOCK1
* DOCK1 -> RAC1
* RAC1 -> WASF1/WASF2
* WASF1/WASF2 -> ACTR2 group
* SRC -> CTTN/121337185 [CTTN]; PTK2
* CTTN/121337185 [CTTN] -> DNM1/DNM3/DNM2
* PTK2 -> BCAR1
* BCAR1 phosphorylates PXN
* PXN -> ACTB/ACTG1/121343627 [ACTB_G1]
* FN1 -> ITGB1/121342207 [ITGA5]
* ITGB1/121342207 [ITGA5] -> ILK
* ILK phosphorylates PXN
* ARHGEF26 -> RHOG/121331895 [RHOG]
* RHOG/121331895 [RHOG] -> ELMO1/ELMO2/ELMO3
* ELMO1/ELMO2/ELMO3 -> DOCK1
* RHOA -> ACTB/ACTG1/121343627 [ACTB_G1]
* VCL -> ACTB/ACTG1/121343627 [ACTB_G1]

Genes:
* PIK3CA (121336528): phosphatidylinositol 4,5-bisphosphate 3-kinase catalytic subunit alpha isoform isoform X1 [K00922; EC 2.7.1.153]
* PIK3CB (121342130): phosphatidylinositol 4,5-bisphosphate 3-kinase catalytic subunit beta isoform [K00922; EC 2.7.1.153]
* PIK3CD (121343951): phosphatidylinositol 4,5-bisphosphate 3-kinase catalytic subunit delta isoform isoform X1 [K00922; EC 2.7.1.153]
* DNM1 (121336920): dynamin-1 isoform X1 [K01528; EC 3.6.5.5]
* DNM3 (121344343): dynamin-3 isoform X1 [K01528; EC 3.6.5.5]
* CTNNB1 (121337580): catenin beta 1 [K02105]
* PIK3R1 (121341222): phosphatidylinositol 3-kinase regulatory subunit alpha isoform X1 [K02649]
* PIK3R2 (121341824): phosphatidylinositol 3-kinase regulatory subunit beta [K02649]
* 121344995: phosphoinositide-3-kinase regulatory subunit alpha/beta/delta [K02649]
* RAC1 (121334327): ras-related C3 botulinum toxin substrate 1 [K04392]
* CDC42 (121333079): cell division control protein 42 homolog [K04393]
* CRKL (121344397): crk-like protein [K04438]
* CRK (121345696): adapter molecule crk isoform X1 [K04438]
* RHOA (121347139): transforming protein RhoA [K04513]
* CLTA (121334695): clathrin light chain A isoform X1 [K04644]
* CLTB (121332234): clathrin light chain B [K04645]
* CLTCL1 (121338817): clathrin heavy chain 2 isoform X1 [K04646]
* CLTC (121347004): clathrin heavy chain 1 isoform X1 [K04646]
* CBL (121340814): E3 ubiquitin-protein ligase CBL isoform X1 [K04707; EC 2.3.2.27]
* MET (121344817): hepatocyte growth factor receptor [K05099; EC 2.7.10.1]
* 121333869: cadherin-1-like [K05689]
* CTNNA2 (121334962): catenin alpha [K05691]
* CTNNA1 (121342991): catenin alpha [K05691]
* CTNNA3 (121348078): catenin alpha [K05691]
* ACTB (121334393): actin, cytoplasmic 1 [K05692]
* ACTG1 (121338266): actin, cytoplasmic 2 [K05692]
* 121343627: actin, cytoplasmic type 5 [K05692]
* VCL (121336089): vinculin isoform X1 [K05700]
* SRC (121343826): proto-oncogene tyrosine-protein kinase Src isoform X1 [K05704; EC 2.7.10.2]
* FN1 (121339679): fibronectin isoform X1 [K05717]
* ITGB1 (121337958): integrin beta-1 isoform X1 [K05719]
* PTK2 (121344662): focal adhesion kinase 1 isoform X1 [K05725; EC 2.7.10.2]
* BCAR1 (121333870): breast cancer anti-estrogen resistance protein 1 isoform X1 [K05726]
* WASF2 (121336023): LOW QUALITY PROTEIN: wiskott-Aldrich syndrome protein family member 2 [K05748]
* WASF1 (121341403): wiskott-Aldrich syndrome protein family member 1 [K05753]
* ARPC5L (121337153): actin-related protein 2/3 complex subunit 5-like protein [K05754]
* ARPC5 (121344616): actin-related protein 2/3 complex subunit 5 [K05754]
* ARPC4 (121347136): actin-related protein 2/3 complex subunit 4 [K05755]
* ARPC3 (121338842): actin-related protein 2/3 complex subunit 3 [K05756]
* ARPC1A (121334470): actin-related protein 2/3 complex subunit 1A [K05757]
* ARPC1B (121334471): actin-related protein 2/3 complex subunit 1B [K05757]
* ARPC2 (121337615): actin-related protein 2/3 complex subunit 2 [K05758]
* PXN (121344362): paxillin isoform X1 [K05760]
* 121337185: cortactin [K06106]
* CTTN (121339470): cortactin [K06106]
* ILK (121334219): integrin-linked protein kinase isoform X1 [K06272; EC 2.7.11.1]
* CAV1 (121344790): caveolin 1 [K06278]
* SHC1 (121332174): SHC-transforming protein 1 isoform X1 [K06279]
* 121342207: LOW QUALITY PROTEIN: integrin alpha-5-like [K06484]
* 121331895: rho-related GTP-binding protein RhoG-like [K07863]
* RHOG (121334232): rho-related GTP-binding protein RhoG [K07863]
* GAB1 (121339831): GRB2-associated-binding protein 1 [K09593]
* ELMO1 (121337614): engulfment and cell motility protein 1 [K12366]
* CAV2 (121344793): caveolin 2 [K12958]
* CAV3 (121347400): caveolin 3 [K12959]
* DOCK1 (121341636): dedicator of cytokinesis protein 1 isoform X1 [K13708]
* MAD2L2 (121343931): mitotic spindle assembly checkpoint protein MAD2B isoform X1 [K13728]
* ARHGAP10 (121339877): Rho GTPase-activating protein 10 [K13736]
* CD2AP (121344692): CD2-associated protein isoform X1 [K13738]
* ARHGEF26 (121336696): Rho guanine nucleotide exchange factor 26 [K13744]
* SEPTIN12 (121337095): septin-12 [K16938]
* SEPTIN9 (121338327): septin-9 isoform X1 [K16938]
* SEPTIN3 (121342349): neuronal-specific septin-3 isoform X1 [K16938]
* SEPTIN6 (121331754): septin-6 isoform X1 [K16939]
* SEPTIN8 (121332366): septin-8 isoform X1 [K16939]
* SEPTIN11 (121348188): septin-11 isoform X1 [K16939]
* 121339009: septin-2 [K16942]
* SEPTIN2 (121342138): septin-2 [K16942]
* ACTR2 (121335766): actin-related protein 2 isoform X1 [K17260]
* SHC2 (121341581): LOW QUALITY PROTEIN: SHC-transforming protein 2 [K17447]
* SHC3 (121332732): SHC-transforming protein 3 [K17448]
* SHC4 (121343474): SHC-transforming protein 4 [K17449]
* ACTR3 (121337952): actin-related protein 3 [K18584]
* ACTR3B (121338129): actin-related protein 3B [K18584]
* ELMO2 (121343765): engulfment and cell motility protein 2 [K18985]
* ELMO3 (121333860): engulfment and cell motility protein 3 [K19241]
* DNM2 (121338551): dynamin-2 [K23484; EC 3.6.5.5]
* WASL (121336334): neural Wiskott-Aldrich syndrome protein isoform X1 [K23612]
